L-valine biosynthesis in Clostridium novyi NT

Class: Amino-acid biosynthesis. Proteins placed by automatic annotation (unreviewed entries).

Sub-pathway: L-valine from pyruvate
Step 1 of 4: acetolactate synthase (EC 2.2.1.6). Genes: ilvB (NT01CX_2029, A0Q0F0)
  2 pyruvate + H(+) = (2S)-2-acetolactate + CO2 [RHEA:25249]
Step 4 of 4: branched-chain-amino-acid transaminase (EC 2.6.1.42). Genes: ilvE (NT01CX_0183, A0Q235)
  L-isoleucine + 2-oxoglutarate = (S)-3-methyl-2-oxopentanoate + L-glutamate [RHEA:24801]
  L-leucine + 2-oxoglutarate = 4-methyl-2-oxopentanoate + L-glutamate [RHEA:18321]
  L-valine + 2-oxoglutarate = 3-methyl-2-oxobutanoate + L-glutamate [RHEA:24813]
Step 4 of 4: branched-chain-amino-acid transaminase (EC 2.6.1.42). Genes: ilvE (NT01CX_2030, A0Q0F1)
  L-isoleucine + 2-oxoglutarate = (S)-3-methyl-2-oxopentanoate + L-glutamate [RHEA:24801]
  L-valine + 2-oxoglutarate = 3-methyl-2-oxobutanoate + L-glutamate [RHEA:24813]
  L-leucine + 2-oxoglutarate = 4-methyl-2-oxopentanoate + L-glutamate [RHEA:18321]
